Pathway: Inositol phosphate metabolism - Halosimplex litoreum
KEGG pathway hlt00562
Organism: Halosimplex litoreum (Prokaryotes > Archaea > Methanobacteriota > Halosimplex)
The steps and any description are KEGG's general ones. This genome's genes are matched to them by orthology.
Class: Metabolism > Carbohydrate metabolism

## Reactions
* 1D-myo-Inositol 3-phosphate => myo-Inositol. 1D-myo-Inositol 3-phosphate + H2O <=> myo-Inositol + Orthophosphate (R01187, EC 3.1.3.25). Catalysed by myo-inositol-1(or 4)-monophosphatase: I7X12_04095, I7X12_10705, I7X12_11150, I7X12_17410.
* Inositol 1-phosphate => myo-Inositol. Inositol 1-phosphate + H2O <=> myo-Inositol + Orthophosphate (R01185, EC 3.1.3.25). Catalysed by myo-inositol-1(or 4)-monophosphatase: I7X12_04095, I7X12_10705, I7X12_11150, I7X12_17410.
* myo-Inositol <=> 2,4,6/3,5-Pentahydroxycyclohexanone. myo-Inositol + NAD+ <=> 2,4,6/3,5-Pentahydroxycyclohexanone + NADH + H+ (R01183, EC 1.1.1.18). Catalysed by myo-inositol 2-dehydrogenase / D-chiro-inositol 1-dehydrogenase: I7X12_09725.
* Glycerone phosphate => D-Glyceraldehyde 3-phosphate. D-Glyceraldehyde 3-phosphate <=> Glycerone phosphate (R01015, EC 5.3.1.1). Catalysed by triosephosphate isomerase (TIM): tpiA (I7X12_20400).
* myo-Inositol 4-phosphate => myo-Inositol. myo-Inositol 4-phosphate + H2O <=> myo-Inositol + Orthophosphate (R01186, EC 3.1.3.25). Catalysed by myo-inositol-1(or 4)-monophosphatase: I7X12_04095, I7X12_10705, I7X12_11150, I7X12_17410.
* 1D-chiro-Inositol <=> 1-Keto-D-chiro-inositol. 1D-chiro-Inositol + NAD+ <=> 1-Keto-D-chiro-inositol + NADH + H+ (R09951, EC 1.1.1.369). Catalysed by myo-inositol 2-dehydrogenase / D-chiro-inositol 1-dehydrogenase: I7X12_09725.
